Organism: Medicago truncatula
Source: MtruncatulaCyc table of 20230103 (computationally predicted pathway/genome database)

Steps:
1. an acetoacetyl-[acp] + NADPH + H+ => a (3R)-3-hydroxybutanoyl-[acp] + NADP+ (EC 1.1.1.100)
   enzyme: 3-oxoacyl-[acyl-carrier-protein] reductase, encoded by MtrunA17_Chr4g0076931, MtrunA17_Chr4g0035211, MtrunA17_Chr4g0035191, MtrunA17_Chr4g0033091, MtrunA17_Chr4g0028921, MtrunA17_Chr4g0028911, MtrunA17_Chr3g0122901, MtrunA17_Chr1g0146811
2. a (3R)-3-hydroxybutanoyl-[acp] => H2O + a (2E)-but-2-enoyl-[acp] (EC 4.2.1.59)
   enzyme: 3-hydroxyacyl-[acyl-carrier-protein] dehydratase, encoded by MtrunA17_Chr4g0050541, MtrunA17_Chr2g0279011
3. a (2E)-but-2-enoyl-[acp] + NADPH + H+ => a butanoyl-[acp] + NADP+ (EC 1.3.1.39, 1.3.1.10)
   enzyme: enoyl-[acyl-carrier-protein] reductase (NADPH, Re-specific), encoded by MtrunA17_Chr8g0388221, MtrunA17_Chr8g0387031, MtrunA17_Chr2g0327431
4. a butanoyl-[acp] + a malonyl-[acp] + H+ => a 3-oxohexanoyl-[acp] + CO2 + a soluble [acyl-carrier protein] (EC 2.3.1.179, 2.3.1.41)
   no enzyme is linked to this step in the database
5. a 3-oxohexanoyl-[acp] + NADPH + H+ => a (3R)-3-hydroxyhexanoyl-[acp] + NADP+ (EC 1.1.1.100)
   enzyme: 3-oxoacyl-[acyl-carrier-protein] reductase, encoded by MtrunA17_Chr4g0076931, MtrunA17_Chr4g0035211, MtrunA17_Chr4g0035191, MtrunA17_Chr4g0033091, MtrunA17_Chr4g0028921, MtrunA17_Chr4g0028911, MtrunA17_Chr3g0122901, MtrunA17_Chr1g0146811
6. a (3R)-3-hydroxyhexanoyl-[acp] => a (2E)-hex-2-enoyl-[acp] + H2O (EC 4.2.1.59)
   enzyme: 3-hydroxyacyl-[acyl-carrier-protein] dehydratase, encoded by MtrunA17_Chr4g0050541, MtrunA17_Chr2g0279011
7. a (2E)-hex-2-enoyl-[acp] + NADPH + H+ => a hexanoyl-[acp] + NADP+ (EC 1.3.1.39, 1.3.1.10)
   enzyme: enoyl-[acyl-carrier-protein] reductase (NADPH, Re-specific), encoded by MtrunA17_Chr8g0388221, MtrunA17_Chr8g0387031, MtrunA17_Chr2g0327431
8. a hexanoyl-[acp] + a malonyl-[acp] + H+ => a 3-oxooctanoyl-[acp] + CO2 + a soluble [acyl-carrier protein] (EC 2.3.1.179, 2.3.1.41)
   no enzyme is linked to this step in the database
9. a 3-oxooctanoyl-[acp] + NADPH + H+ => a (3R)-3-hydroxyoctanoyl-[acp] + NADP+ (EC 1.1.1.100)
   enzyme: 3-oxoacyl-[acyl-carrier-protein] reductase, encoded by MtrunA17_Chr4g0076931, MtrunA17_Chr4g0035211, MtrunA17_Chr4g0035191, MtrunA17_Chr4g0033091, MtrunA17_Chr4g0028921, MtrunA17_Chr4g0028911, MtrunA17_Chr3g0122901, MtrunA17_Chr1g0146811
10. a (3R)-3-hydroxyoctanoyl-[acp] => a (2E)-oct-2-enoyl-[acp] + H2O (EC 4.2.1.59)
   enzyme: 3-hydroxyacyl-[acyl-carrier-protein] dehydratase, encoded by MtrunA17_Chr4g0050541, MtrunA17_Chr2g0279011
11. a (2E)-oct-2-enoyl-[acp] + NADPH + H+ => an octanoyl-[acp] + NADP+ (EC 1.3.1.39, 1.3.1.10)
   enzyme: enoyl-[acyl-carrier-protein] reductase (NADPH, Re-specific), encoded by MtrunA17_Chr8g0388221, MtrunA17_Chr8g0387031, MtrunA17_Chr2g0327431
12. an octanoyl-[acp] + a malonyl-[acp] + H+ => a 3-oxodecanoyl-[acp] + CO2 + a soluble [acyl-carrier protein] (EC 2.3.1.179, 2.3.1.41)
   no enzyme is linked to this step in the database
13. a 3-oxodecanoyl-[acp] + NADPH + H+ => a (3R)-3-hydroxydecanoyl-[acp] + NADP+ (EC 1.1.1.100)
   enzyme: 3-oxoacyl-[acyl-carrier-protein] reductase, encoded by MtrunA17_Chr4g0076931, MtrunA17_Chr4g0035211, MtrunA17_Chr4g0035191, MtrunA17_Chr4g0033091, MtrunA17_Chr4g0028921, MtrunA17_Chr4g0028911, MtrunA17_Chr3g0122901, MtrunA17_Chr1g0146811
14. a (3R)-3-hydroxydecanoyl-[acp] => a (2E)-dec-2-enoyl-[acp] + H2O (EC 4.2.1.59)
   enzyme: 3-hydroxyacyl-[acyl-carrier-protein] dehydratase, encoded by MtrunA17_Chr4g0050541, MtrunA17_Chr2g0279011
15. a (2E)-dec-2-enoyl-[acp] + NADPH + H+ => a decanoyl-[acp] + NADP+ (EC 1.3.1.104, 1.3.1.10, 1.3.1.39)
   enzyme: enoyl-[acyl-carrier-protein] reductase, encoded by MtrunA17_Chr8g0388221, MtrunA17_Chr8g0387031, MtrunA17_Chr2g0327431
16. a decanoyl-[acp] + a malonyl-[acp] + H+ => a 3-oxododecanoyl-[acp] + CO2 + a soluble [acyl-carrier protein] (EC 2.3.1.179, 2.3.1.41)
   no enzyme is linked to this step in the database
17. a 3-oxododecanoyl-[acp] + NADPH + H+ => a (3R)-3-hydroxydodecanoyl-[acp] + NADP+ (EC 1.1.1.100)
   enzyme: 3-oxoacyl-[acyl-carrier-protein] reductase, encoded by MtrunA17_Chr4g0076931, MtrunA17_Chr4g0035211, MtrunA17_Chr4g0035191, MtrunA17_Chr4g0033091, MtrunA17_Chr4g0028921, MtrunA17_Chr4g0028911, MtrunA17_Chr3g0122901, MtrunA17_Chr1g0146811
18. a (3R)-3-hydroxydodecanoyl-[acp] => a (2E)-dodec-2-enoyl-[acp] + H2O (EC 4.2.1.59)
   enzyme: 3-hydroxyacyl-[acyl-carrier-protein] dehydratase, encoded by MtrunA17_Chr4g0050541, MtrunA17_Chr2g0279011
19. a (2E)-dodec-2-enoyl-[acp] + NADPH + H+ => a dodecanoyl-[acp] + NADP+ (EC 1.3.1.104, 1.3.1.10, 1.3.1.39)
   enzyme: enoyl-[acyl-carrier-protein] reductase, encoded by MtrunA17_Chr8g0388221, MtrunA17_Chr8g0387031, MtrunA17_Chr2g0327431
20. a dodecanoyl-[acp] + a malonyl-[acp] + H+ => a 3-oxotetradecanoyl-[acp] + CO2 + a soluble [acyl-carrier protein] (EC 2.3.1.41, 2.3.1.179)
   no enzyme is linked to this step in the database
21. a 3-oxotetradecanoyl-[acp] + NADPH + H+ => a (3R)-3-hydroxytetradecanoyl-[acp] + NADP+ (EC 1.1.1.100)
   enzyme: 3-oxoacyl-[acyl-carrier-protein] reductase, encoded by MtrunA17_Chr4g0076931, MtrunA17_Chr4g0035211, MtrunA17_Chr4g0035191, MtrunA17_Chr4g0033091, MtrunA17_Chr4g0028921, MtrunA17_Chr4g0028911, MtrunA17_Chr3g0122901, MtrunA17_Chr1g0146811
22. a (3R)-3-hydroxytetradecanoyl-[acp] => a (2E)-tetradec-2-enoyl-[acp] + H2O (EC 4.2.1.59)
   enzyme: 3-hydroxyacyl-[acyl-carrier-protein] dehydratase, encoded by MtrunA17_Chr4g0050541, MtrunA17_Chr2g0279011
23. a (2E)-tetradec-2-enoyl-[acp] + NADPH + H+ => a myristoyl-[acp] + NADP+ (EC 1.3.1.104, 1.3.1.10, 1.3.1.39)
   enzyme: enoyl-[acyl-carrier-protein] reductase, encoded by MtrunA17_Chr8g0388221, MtrunA17_Chr8g0387031, MtrunA17_Chr2g0327431
24. a myristoyl-[acp] + a malonyl-[acp] + H+ => a 3-oxohexadecanoyl-[acp] + CO2 + a soluble [acyl-carrier protein] (EC 2.3.1.179, 2.3.1.41)
   enzyme: beta-ketoacyl-[acyl-carrier-protein] synthase II, encoded by MtrunA17_Chr8g0388561, MtrunA17_Chr8g0388551, MtrunA17_Chr8g0388541, MtrunA17_Chr8g0388531, MtrunA17_Chr8g0388511, MtrunA17_Chr4g0052121, MtrunA17_Chr1g0204841, MtrunA17_Chr1g0183091
25. a 3-oxohexadecanoyl-[acp] + NADPH + H+ => a (3R)-3-hydroxyhexadecanoyl-[acp] + NADP+ (EC 1.1.1.100)
   enzyme: 3-oxoacyl-[acyl-carrier-protein] reductase, encoded by MtrunA17_Chr4g0076931, MtrunA17_Chr4g0035211, MtrunA17_Chr4g0035191, MtrunA17_Chr4g0033091, MtrunA17_Chr4g0028921, MtrunA17_Chr4g0028911, MtrunA17_Chr3g0122901, MtrunA17_Chr1g0146811
26. a (3R)-3-hydroxyhexadecanoyl-[acp] => H2O + a (2E)-hexadec-2-enoyl-[acp] (EC 4.2.1.59)
   enzyme: 3-hydroxyacyl-[acyl-carrier-protein] dehydratase, encoded by MtrunA17_Chr4g0050541, MtrunA17_Chr2g0279011
27. a (2E)-hexadec-2-enoyl-[acp] + NADPH + H+ => a palmitoyl-[acp] + NADP+ (EC 1.3.1.104, 1.3.1.10, 1.3.1.39)
   enzyme: enoyl-[acyl-carrier-protein] reductase, encoded by MtrunA17_Chr8g0388221, MtrunA17_Chr8g0387031, MtrunA17_Chr2g0327431
28. a palmitoyl-[acp] + H2O => palmitate + a soluble [acyl-carrier protein] + H+ (EC 3.1.2.14)
   enzyme: oleoyl-[acyl-carrier-protein] hydrolase, encoded by MtrunA17_Chr5g0423471, MtrunA17_Chr5g0423421, MtrunA17_Chr5g0423401, MtrunA17_Chr2g0306391
29. palmitate + coenzyme A + ATP => palmitoyl-CoA + diphosphate + AMP (EC 6.2.1.3)
   enzyme: palmitate-CoA ligase, encoded by MtrunA17_Chr8g0388091, MtrunA17_Chr8g0388081, MtrunA17_Chr7g0270221, MtrunA17_Chr5g0396711, MtrunA17_Chr5g0396691, MtrunA17_Chr4g0034181, MtrunA17_Chr3g0124631, MtrunA17_Chr3g0120731, MtrunA17_Chr1g0205711, MtrunA17_Chr1g0194371, MtrunA17_Chr1g0162621, MtrunA17_Chr1g0160041
   enzyme: long-chain-fatty-acid--CoA ligase, encoded by MtrunA17_Chr6g0471921, MtrunA17_Chr4g0004841, MtrunA17_Chr4g0004101, MtrunA17_Chr3g0141331, MtrunA17_Chr3g0102411

Genes (42): MtrunA17_Chr4g0076931, MtrunA17_Chr4g0035211, MtrunA17_Chr4g0035191, MtrunA17_Chr4g0033091, MtrunA17_Chr4g0028921, MtrunA17_Chr4g0028911, MtrunA17_Chr3g0122901, MtrunA17_Chr1g0146811, MtrunA17_Chr4g0050541, MtrunA17_Chr2g0279011, MtrunA17_Chr8g0388221, MtrunA17_Chr8g0387031, MtrunA17_Chr2g0327431, MtrunA17_Chr8g0388561, MtrunA17_Chr8g0388551, MtrunA17_Chr8g0388541, MtrunA17_Chr8g0388531, MtrunA17_Chr8g0388511, MtrunA17_Chr4g0052121, MtrunA17_Chr1g0204841, MtrunA17_Chr1g0183091, MtrunA17_Chr5g0423471, MtrunA17_Chr5g0423421, MtrunA17_Chr5g0423401, MtrunA17_Chr2g0306391, MtrunA17_Chr8g0388091, MtrunA17_Chr8g0388081, MtrunA17_Chr7g0270221, MtrunA17_Chr6g0471921, MtrunA17_Chr5g0396711, MtrunA17_Chr5g0396691, MtrunA17_Chr4g0034181, MtrunA17_Chr4g0004841, MtrunA17_Chr4g0004101, MtrunA17_Chr3g0141331, MtrunA17_Chr3g0124631, MtrunA17_Chr3g0120731, MtrunA17_Chr3g0102411, MtrunA17_Chr1g0205711, MtrunA17_Chr1g0194371, MtrunA17_Chr1g0162621, MtrunA17_Chr1g0160041

The pathway described above is: palmitate biosynthesis III

Identifier: PWY-8279
Pathway class: Palmitate Biosynthesis
Linked pathways: an acetoacetyl-[acp] -> fatty acid biosynthesis initiation (type II)
Evidence in the reference record: computational
